7-cyano-7-deazaguanine biosynthesis in Pseudolactococcus hodotermopsidis

Class: Purine metabolism. Proteins placed by automatic annotation (unreviewed entries).

Member: 6-carboxytetrahydropterin synthase (EC 4.1.2.50). Genes: queD (Hs30E_02560, A0A6A0BAN2)
  7,8-dihydroneopterin 3'-triphosphate + H2O = 6-carboxy-5,6,7,8-tetrahydropterin + triphosphate + acetaldehyde + 2 H(+) [RHEA:27966]
Member: 7-carboxy-7-deazaguanine synthase (EC 4.3.99.3). Genes: queE (Hs30E_02550, A0A6A0BBE3)
  6-carboxy-5,6,7,8-tetrahydropterin + H(+) = 7-carboxy-7-carbaguanine + NH4(+) [RHEA:27974]
Member: 7-cyano-7-deazaguanine synthase (EC 6.3.4.20). Genes: queC (Hs30E_07260, A0A6A0BBZ5)
  7-carboxy-7-carbaguanine + NH4(+) + 2 ATP = 7-cyano-7-carbaguanine + 2 AMP + 2 diphosphate + 2 H(+) [RHEA:27982]
